Tetrahydrofolate interconversion in Arenimonas metalli CF5-1

Class: One-carbon metabolism. Proteins placed by automatic annotation (unreviewed entries).

Member: glycine hydroxymethyltransferase (EC 2.1.2.1). Genes: glyA (N787_08930, A0A091B8N6)
  (6R)-5,10-methylene-5,6,7,8-tetrahydrofolate + glycine + H2O = (6S)-5,6,7,8-tetrahydrofolate + L-serine [RHEA:15481]
Member: methylenetetrahydrofolate reductase (NADH) (EC 1.5.1.54); methylenetetrahydrofolate reductase [NAD(P)H] (EC 1.5.1.20). Genes: N787_04570 (A0A091ASC7)
  (6S)-5-methyl-5,6,7,8-tetrahydrofolate + NAD(+) = (6R)-5,10-methylene-5,6,7,8-tetrahydrofolate + NADH + H(+) [RHEA:19821]
Member: methylenetetrahydrofolate dehydrogenase (NADP(+)) (EC 1.5.1.5); methenyltetrahydrofolate cyclohydrolase (EC 3.5.4.9). Genes: folD (N787_02220, A0A091B5Z5)
  (6R)-5,10-methylene-5,6,7,8-tetrahydrofolate + NADP(+) = (6R)-5,10-methenyltetrahydrofolate + NADPH [RHEA:22812]
  (6R)-5,10-methenyltetrahydrofolate + H2O = (6R)-10-formyltetrahydrofolate + H(+) [RHEA:23700]
